# Phosphonate and phosphinate metabolism - Ferruginibacter lapsinanis
KEGG pathway flp00440
Organism: Ferruginibacter lapsinanis (Prokaryotes > Bacteria > Bacteroidota > Ferruginibacter)
Derived from the reference map by orthology, which does not show that the pathway is active here.
Only part of this genome's gene assignments is listed here.
Class: Metabolism > Metabolism of other amino acids

[Reactions]
alpha-D-Ribose 1,2-cyclic phosphate 5-phosphate => D-Ribose 1,5-bisphosphate. alpha-D-Ribose 1,2-cyclic phosphate 5-phosphate + H2O <=> D-Ribose 1,5-bisphosphate (R10205, EC 3.1.4.55). Catalysed by phosphoribosyl 1,2-cyclic phosphate phosphodiesterase: LK994_02750.
